Bacterial chemotaxis - Polymorphobacter sp. PAMC 29334
KEGG pathway poq02030
Organism: Polymorphobacter sp. PAMC 29334 (Prokaryotes > Bacteria > Alphaproteobacteria > Polymorphobacter)
Derived from the reference map by orthology, which does not show that the pathway is active here.
Only part of this genome's gene assignments is listed here.
Class: Cellular Processes > Cell motility

Interactions and regulation (reference wiring, genes placed by orthology)
* fliG acts indirectly on the complex of motA + KZX46_11855 [motB].

Genes
* fliG (KZX46_16880): flagellar motor switch protein FliG [K02410]
* motA (KZX46_11860): chemotaxis protein MotA [K02556]
* KZX46_11855: OmpA family protein [K02557]
* KZX46_01260: response regulator [K13924; EC 2.1.1.80, 3.1.1.61]
